Nutrient uptake > nitrogen assimilation > nitrate assimilation > nitrite reductase
Aegilops tauschii, MapMan bin assignment (PLAZA 5.0)

Identifier: 25.1.3.2
Parent bin: Nutrient uptake > nitrogen assimilation > nitrate assimilation

Genes assigned to this bin (1):
- AET6Gv20821000
